# Arginine and proline metabolism - Helicobacter cinaedi PAGU611
KEGG pathway hcp00330
Organism: Helicobacter cinaedi PAGU611 (Prokaryotes > Bacteria > Campylobacterota > Helicobacter)
The steps and any description are KEGG's general ones. This genome's genes are matched to them by orthology.
Class: Metabolism > Amino acid metabolism

Proline biosynthesis, glutamate => proline (module M00015, complete in this genome):
1) L-Glutamate => L-Glutamyl 5-phosphate. ATP + L-Glutamate <=> ADP + L-Glutamyl 5-phosphate (R00239, EC 2.7.2.11). Catalysed by glutamate 5-kinase: proB (HCN_0685).
2) L-Glutamyl 5-phosphate => L-Glutamate 5-semialdehyde. L-Glutamate 5-semialdehyde + Orthophosphate + NADP+ <=> L-Glutamyl 5-phosphate + NADPH + H+ (R03313, EC 1.2.1.41). Catalysed by glutamate-5-semialdehyde dehydrogenase: proA (HCN_1694).
3) L-Glutamate 5-semialdehyde <=> (S)-1-Pyrroline-5-carboxylate. L-Glutamate 5-semialdehyde <=> (S)-1-Pyrroline-5-carboxylate + H2O (R03314). Non-enzymatic.
4) (S)-1-Pyrroline-5-carboxylate <=> L-Proline. L-Proline + NADP+ <=> (S)-1-Pyrroline-5-carboxylate + NADPH + H+ (R01251, EC 1.5.1.2). Catalysed by pyrroline-5-carboxylate reductase: proC (HCN_0361).

Polyamine biosynthesis, arginine => agmatine => putrescine => spermidine (module M00133, partly present):
1) L-Arginine => Agmatine. L-Arginine <=> Agmatine + CO2 (R00566, EC 4.1.1.19). Catalysed by arginine decarboxylase: speA (HCN_2005).
2) Agmatine => Putrescine. Reaction R01157. No gene is listed for this step.
3) New starting compound: S-Adenosyl-L-methionine => S-Adenosylmethioninamine. Reaction R00178. No gene is listed for this step.
4) S-Adenosylmethioninamine + Putrescine => Spermidine. S-Adenosylmethioninamine + Putrescine <=> 5'-Methylthioadenosine + Spermidine (R01920, EC 2.5.1.16). Catalysed by spermidine synthase: speE (HCN_1078).

Further reactions:
(S)-1-Pyrroline-5-carboxylate <=> L-Proline. L-Proline + NAD+ <=> (S)-1-Pyrroline-5-carboxylate + NADH + H+ (R01248, EC 1.5.1.2). Catalysed by pyrroline-5-carboxylate reductase: proC.
Agmatine => N-Carbamoylputrescine. Agmatine + H2O <=> N-Carbamoylputrescine + Ammonia (R01416, EC 3.5.3.12). Catalysed by agmatine deiminase: HCN_0945.
N-Carbamoylputrescine => Putrescine. N-Carbamoylputrescine + H2O <=> Putrescine + CO2 + Ammonia (R01152, EC 3.5.1.53). Catalysed by N-carbamoylputrescine amidase: HCN_0519.
Carboxyspermidine => Spermidine. Carboxyspermidine <=> Spermidine + CO2 (R09081, EC 4.1.1.96). Catalysed by carboxynorspermidine decarboxylase: nspC (HCN_0340).
N1-[(S)-3-amino-3-carboxypropyl]agmatine => N1-(3-Aminopropyl)agmatine. N1-[(S)-3-amino-3-carboxypropyl]agmatine <=> N1-(3-Aminopropyl)agmatine + CO2 (R13284, EC 4.1.1.127). Catalysed by carboxyaminopropylagmatine decarboxylase: nspC.
L-1-Pyrroline-3-hydroxy-5-carboxylate => Hydroxyproline. Hydroxyproline + NAD+ <=> L-1-Pyrroline-3-hydroxy-5-carboxylate + NADH + H+ (R03291, EC 1.5.1.2). Catalysed by pyrroline-5-carboxylate reductase: proC.
L-1-Pyrroline-3-hydroxy-5-carboxylate => Hydroxyproline. Hydroxyproline + NADP+ <=> L-1-Pyrroline-3-hydroxy-5-carboxylate + NADPH + H+ (R03293, EC 1.5.1.2). Catalysed by pyrroline-5-carboxylate reductase: proC.
L-erythro-4-Hydroxyglutamate => (4R)-4-Hydroxy-2-oxoglutarate. L-erythro-4-Hydroxyglutamate + 2-Oxoglutarate <=> (4R)-4-Hydroxy-2-oxoglutarate + L-Glutamate (R05052, EC 2.6.1.1). Catalysed by aspartate aminotransferase: HCN_0865.
Carboxynorspermidine => Norspermidine. Carboxynorspermidine <=> Norspermidine + CO2 (R09082, EC 4.1.1.96). Catalysed by carboxynorspermidine decarboxylase: nspC.

Modules complete in this genome:
Proline biosynthesis, glutamate => proline (M00015)
